# Vesicle trafficking > ER export trafficking > protein cargo receptor activities > P24 GPI-anchor protein cargo receptor complex > component p24-beta

Organism: Quercus lobata
Source: MapMan bin assignment (PLAZA 5.0)

Genes assigned to this bin (3):
- LOC115958406 (transmembrane emp24 domain-containing protein p24beta2-like)
- LOC115993578 (emp24/gp25L/p24 family/GOLD family protein)
- QL04p067747

Identifier: 22.1.2.1.1
Parent bin: Vesicle trafficking > ER export trafficking > protein cargo receptor activities > P24 GPI-anchor protein cargo receptor complex
